Aeromonas_bestiarum_S9_bc9_testmultiplegenomes (TheMEMOLab/SalmonMicrobialGenomeAtlas_SMGA): superpathway of chorismate metabolism
Organism: Aeromonas bestiarum
5 reactions and 4 genes.
The model file names no subsystems; reactions are grouped by the subsystem or pathway that their identifiers have in BiGG, VMH, KEGG or MetaCyc, so a group may be only a fragment of its pathway.

reaction | equation | compartment | EC | gene rule | PMID
GTP 7 8 8 9 dihydrolase | H2O + GTP -> H+ + Formate + 2-Amino-4-hydroxy-6-(erythro-1,2,3-trihydroxypropyl)dihydropteridine triphosphate | cytosol | 3.5.4.16 | Aeromonas_bestiarum_S9_bc9__testmultiplegenomes.RAST.CDS.1942 | -
1 4 dihydroxy 2 naphthoate octaprenyltransferase | 1,4-Dihydroxy-2-naphthoate + All-trans-Octaprenyl diphosphate -> Diphosphate + CO2 + 2-Demethylmenaquinol 8 | cytosol | 2.5.1.74 | Aeromonas_bestiarum_S9_bc9__testmultiplegenomes.RAST.CDS.3165 | -
ADOMET DMK METHYLTRANSFER RXNc | S-Adenosyl-L-methionine + 2-Demethylmenaquinol 8 <-> H+ + S-Adenosyl-L-homocysteine + Menaquinol 8 | cytosol | 2.1.1.163 | Aeromonas_bestiarum_S9_bc9__testmultiplegenomes.RAST.CDS.3672 | -
5 demethylubiquinone 8 methyltransferase | S-Adenosyl-L-methionine + 2-Octaprenyl-3-methyl-5-hydroxy-6-methoxy-1,4-benzoquinol <-> H+ + S-Adenosyl-L-homocysteine + Ubiquinol-8 | cytosol | 2.1.1.64 | Aeromonas_bestiarum_S9_bc9__testmultiplegenomes.RAST.CDS.1283 | -
2 OCTAPRENYL METHOXY BENZOQ METH RXNc | S-Adenosyl-L-methionine + 2-Octaprenyl-6-methoxy-1,4-benzoquinol <-> H+ + S-Adenosyl-L-homocysteine + 2-Octaprenyl-3-methyl-6-methoxy- 1,4-benzoquinol | cytosol | 2.1.1.201 | Aeromonas_bestiarum_S9_bc9__testmultiplegenomes.RAST.CDS.3672 | -

Genes: Aeromonas_bestiarum_S9_bc9__testmultiplegenomes.RAST.CDS.1942, Aeromonas_bestiarum_S9_bc9__testmultiplegenomes.RAST.CDS.3672, Aeromonas_bestiarum_S9_bc9__testmultiplegenomes.RAST.CDS.3165, Aeromonas_bestiarum_S9_bc9__testmultiplegenomes.RAST.CDS.1283